Gut microbiome atlas model msp_0786: Methane metabolism
Organism: unclassified Muribaculaceae (metagenomic species pangenome msp_0786)
5 reactions.
The model file names no subsystems; reactions are grouped by the subsystem or pathway that their identifiers have in BiGG, VMH, KEGG or MetaCyc, so a group may be only a fragment of its pathway.

1. S-Formylglutathione hydrolase (rxn00377), EC 3.1.2.12
   H2O + S-Formylglutathione -> GSH + Formate + H+  (cytosol)

2. rxn03644, EC 5.-.-.-
   D-arabino-6-Phospho-hex-3-ulose <-> D-fructose-6-phosphate  (cytosol)

3. ATP:D-fructose-6-phosphate 1-phosphotransferase (rxn00545), EC 2.7.1.11
   ATP + D-fructose-6-phosphate -> ADP + D-fructose-1,6-bisphosphate  (cytosol)

4. D-Fructose-1,6-bisphosphate 1-phosphohydrolase (rxn00549), EC 3.1.3.11
   H2O + D-fructose-1,6-bisphosphate -> Phosphate + H+ + D-fructose-6-phosphate  (cytosol)

5. D-Fructose-1,6-bisphosphate D-glyceraldehyde-3-phosphate-lyase (rxn00786), EC 4.1.2.13
   D-fructose-1,6-bisphosphate <-> Glycerone-phosphate + Glyceraldehyde3-phosphate  (cytosol)